Organism: Rattus norvegicus (translated from human by orthology)

Regulation collected from pathway and interaction resources:
1. Binding partners, no direction known: [this gene product] [HINT, HuRI, IntAct; PMID 32496220, 25416956, 32296183]; Mat2a [HINT, HuRI, IntAct; PMID 33961781, 32296183]

Target: A6K9L6
Identifier: A6K9L6